Organism: Woeseia oceani. Proteins placed by automatic annotation (unreviewed entries).

Other members. Genes: lspA (BA177_11330, A0A193LLB1)

Pathway: lipoprotein biosynthesis (signal peptide cleavage) (protein modification) in Woeseia oceani.
